Pathway: Tryptophan metabolism - Solitalea canadensis
KEGG pathway scn00380
Organism: Solitalea canadensis (Prokaryotes > Bacteria > Bacteroidota > Solitalea)
Derived from the reference map by orthology, which does not show that the pathway is active here.
Class: Metabolism > Amino acid metabolism

Reactions:
L-Tryptophan => L-Formylkynurenine. L-Tryptophan + Oxygen <=> L-Formylkynurenine (R00678, EC 1.13.11.11). Catalysed by tryptophan 2,3-dioxygenase: Solca_4075.
3-Hydroxy-L-kynurenine => 3-Hydroxyanthranilate. 3-Hydroxy-L-kynurenine + H2O <=> 3-Hydroxyanthranilate + L-Alanine (R02668, EC 3.7.1.3). Catalysed by kynureninase: Solca_1427.
3-Hydroxyanthranilate => Cinnavalininate. 2 3-Hydroxyanthranilate + 4 Oxygen <=> Cinnavalininate + 2 Superoxide + 2 Hydrogen peroxide + 2 H+ (R02670, EC 1.11.1.6). Catalysed by catalase: Solca_1523, Solca_3643.
Indole-3-acetaldehyde => Indole-3-acetate. Indole-3-acetaldehyde + NAD+ + H2O <=> Indole-3-acetate + NADH + H+ (R02678, EC 1.2.1.3). Catalysed by aldehyde dehydrogenase (NAD+): Solca_0540.
(Indol-3-yl)acetamide => Indole-3-acetate. (Indol-3-yl)acetamide + H2O <=> Indole-3-acetate + Ammonia (R03096, EC 3.5.1.4). Catalysed by amidase: Solca_2690.
L-Formylkynurenine => Formylanthranilate. L-Formylkynurenine + H2O <=> Formylanthranilate + L-Alanine (R03936, EC 3.7.1.3). Catalysed by kynureninase: Solca_1427.
L-Kynurenine => Anthranilate. L-Kynurenine + H2O <=> Anthranilate + L-Alanine (R00987, EC 3.7.1.3). Catalysed by kynureninase: Solca_1427.
3-Hydroxykynurenamine => 4,8-Dihydroxyquinoline. 3-Hydroxykynurenamine + Oxygen <=> 4,8-Dihydroxyquinoline + Ammonia + Hydrogen peroxide (R04907, EC 1.4.3.4). Catalysed by monoamine oxidase: Solca_3939.
2-Oxoadipate => Glutaryl-CoA. 2-Oxoadipate + CoA + NAD+ <=> Glutaryl-CoA + CO2 + NADH + H+ (R01933, EC 1.2.1.-). Catalysed by dihydrolipoyl dehydrogenase: Solca_1309, Solca_2674, Solca_3096; 2-oxoglutarate dehydrogenase E2 component (dihydrolipoamide succinyltransferase): Solca_1867, Solca_3126.
Glutaryl-CoA => Crotonoyl-CoA. Glutaryl-CoA + Electron-transferring flavoprotein <=> Crotonoyl-CoA + Reduced electron-transferring flavoprotein + CO2 (R02488, EC 1.3.8.6). Catalysed by glutaryl-CoA dehydrogenase: Solca_1750.
Acetoacetyl-CoA => Acetyl-CoA. 2 Acetyl-CoA <=> CoA + Acetoacetyl-CoA (R00238, EC 2.3.1.9). Catalysed by acetyl-CoA C-acetyltransferase: Solca_1451.
5-Hydroxykynurenamine => 4,6-Dihydroxyquinoline. 5-Hydroxykynurenamine + H2O + Oxygen <=> 4,6-Dihydroxyquinoline + Ammonia + Hydrogen peroxide + H2O (R04908, EC 1.4.3.4). Catalysed by monoamine oxidase: Solca_3939.
Serotonin => 5-Hydroxyindoleacetaldehyde. Serotonin + H2O + Oxygen <=> 5-Hydroxyindoleacetaldehyde + Ammonia + Hydrogen peroxide (R02908, EC 1.4.3.4). Catalysed by monoamine oxidase: Solca_3939.
5-Hydroxyindoleacetaldehyde => 5-Hydroxyindoleacetate. 5-Hydroxyindoleacetaldehyde + NAD+ + H2O <=> 5-Hydroxyindoleacetate + H+ + NADH (R04903, EC 1.2.1.3). Catalysed by aldehyde dehydrogenase (NAD+): Solca_0540.
Tryptamine => Indole-3-acetaldehyde. Tryptamine + H2O + Oxygen <=> Indole-3-acetaldehyde + Ammonia + Hydrogen peroxide (R02173, EC 1.4.3.4). Catalysed by monoamine oxidase: Solca_3939.
